# Vesicle trafficking > endocytic trafficking > ESCRT-mediated sorting > VPS4-VTA1 ESCRT-disassembly complex

Organism: Acer truncatum
Source: MapMan bin assignment (PLAZA 5.0)

Vesicle trafficking > endocytic trafficking > ESCRT-mediated sorting > VPS4-VTA1 ESCRT-disassembly complex > ATPase component VPS4/SKD1 (1):
Atru.chr3.3297

Vesicle trafficking > endocytic trafficking > ESCRT-mediated sorting > VPS4-VTA1 ESCRT-disassembly complex > regulatory component VTA1 (2):
Atru.chr2.3553, Atru.chr2.3534

Identifier: 22.4.1.4
Parent bin: Vesicle trafficking > endocytic trafficking > ESCRT-mediated sorting
Child terms with annotated genes: Vesicle trafficking > endocytic trafficking > ESCRT-mediated sorting > VPS4-VTA1 ESCRT-disassembly complex > ATPase component VPS4/SKD1 (1); Vesicle trafficking > endocytic trafficking > ESCRT-mediated sorting > VPS4-VTA1 ESCRT-disassembly complex > regulatory component VTA1 (2)
